Malonyl-CoA biosynthesis in Trichuris muris

Class: Lipid metabolism. Proteins placed by automatic annotation (unreviewed entries).

Sub-pathway: malonyl-CoA from acetyl-CoA
Step 1 of 1: biotin carboxylase (EC 6.3.4.14); acetyl-CoA carboxylase (EC 6.4.1.2). Genes: A0A5S6QG58
  N(6)-biotinyl-L-lysyl-[protein] + hydrogencarbonate + ATP = N(6)-carboxybiotinyl-L-lysyl-[protein] + ADP + phosphate + H(+) [RHEA:13501]
  hydrogencarbonate + acetyl-CoA + ATP = malonyl-CoA + ADP + phosphate + H(+) [RHEA:11308]
